Glycine, serine, alanine, and threonine metabolism in Streptomyces zinciresistens K42
Subsystem of EMBL GEMs Streptomyces zinciresistens K42, a genome-scale metabolic model of Streptomyces zinciresistens K42. It holds 4 reactions and 5 genes.
The model file names no subsystems; reactions are grouped by the subsystem or pathway that their identifiers have in BiGG, VMH, KEGG or MetaCyc, so a group may be only a fragment of its pathway.

1. Glycine C acetyltransferase  irreversible, EC 2.3.1.37
   L-2-Amino-3-oxobutanoate + CoA → Acetyl-CoA + Glycine  (cytosol)
   Genes: WP_007494053.1

2. HSDx, EC 1.1.1.3
   L-Homoserine + NAD+ ⇌ L-Aspartate 4-semialdehyde + H+ + NADH  (cytosol)
   Genes: WP_086021448.1

3. L-allo-Threonine Aldolase, EC 4.1.2.5
   L-Allo-threonine → Acetaldehyde + Glycine  (cytosol)
   Genes: WP_007500207.1 or WP_007503039.1 or WP_078508831.1

4. Threonine aldolase, EC 4.1.2.5
   L-Threonine → Acetaldehyde + Glycine  (cytosol)
   Genes: WP_007500207.1 or WP_007503039.1 or WP_078508831.1